Menaquinone biosynthesis in Flagellimonas maritima

Class: Quinol/quinone metabolism. Proteins placed by automatic annotation (unreviewed entries).

Sub-pathway: menaquinol from 1,4-dihydroxy-2-naphthoate
Step 1 of 2: 1,4-dihydroxy-2-naphthoate polyprenyltransferase (EC 2.5.1.74). Genes: menA (HME9304_02956, A0A2Z4LWP1)
  an all-trans-polyprenyl diphosphate + 1,4-dihydroxy-2-naphthoate + H(+) = a 2-demethylmenaquinol + CO2 + diphosphate [RHEA:26478]
Step 2 of 2: demethylmenaquinone methyltransferase (EC 2.1.1.163). Genes: ubiE (HME9304_02342, A0A2Z4LUA7)
  a 2-demethylmenaquinol + S-adenosyl-L-methionine = a menaquinol + S-adenosyl-L-homocysteine + H(+) [RHEA:42640]

Not placed at a step:
Member: 2-succinyl-5-enolpyruvyl-6-hydroxy-3-cyclohexene-1-carboxylic-acid synthase (EC 2.2.1.9). Genes: menD (HME9304_02952, A0A2Z4LW39)
  isochorismate + 2-oxoglutarate + H(+) = 5-enolpyruvoyl-6-hydroxy-2-succinyl-cyclohex-3-ene-1-carboxylate + CO2 [RHEA:25593]
Member: 1,4-dihydroxy-2-naphthoyl-CoA synthase (EC 4.1.3.36). Genes: menB (HME9304_03107, A0A2Z4LVV0)
  2-succinylbenzoyl-CoA + H(+) = 1,4-dihydroxy-2-naphthoyl-CoA + H2O [RHEA:26562]
